Pathway: Lipoic acid metabolism - Pseudoalteromonas tetraodonis
KEGG pathway ptd00785
Organism: Pseudoalteromonas tetraodonis (Prokaryotes > Bacteria > other Gammaproteobacteria > Pseudoalteromonas)
Projected from a reference pathway through KEGG orthologs, so not all of it need apply to this organism.
Class: Metabolism > Metabolism of cofactors and vitamins

Pyruvate oxidation, pyruvate => acetyl-CoA (module M00307, complete in this genome)
1) Pyruvate + Thiamin diphosphate => 2-(alpha-Hydroxyethyl)thiamine diphosphate. Pyruvate + Thiamin diphosphate <=> 2-(alpha-Hydroxyethyl)thiamine diphosphate + CO2 (R00014, EC 1.2.4.1). Catalysed by pyruvate dehydrogenase E1 component: aceE (PTET_a3093).
2) 2-(alpha-Hydroxyethyl)thiamine diphosphate + Enzyme N6-(lipoyl)lysine <=> [Dihydrolipoyllysine-residue acetyltransferase] S-acetyldihydrolipoyllysine + Thiamin diphosphate (R03270, EC 1.2.4.1). Catalysed by pyruvate dehydrogenase E1 component: aceE.
3) [Dihydrolipoyllysine-residue acetyltransferase] S-acetyldihydrolipoyllysine => Acetyl-CoA + Enzyme N6-(dihydrolipoyl)lysine. Acetyl-CoA + Enzyme N6-(dihydrolipoyl)lysine <=> CoA + [Dihydrolipoyllysine-residue acetyltransferase] S-acetyldihydrolipoyllysine (R02569, EC 2.3.1.12). Catalysed by pyruvate dehydrogenase E2 component (dihydrolipoyllysine-residue acetyltransferase): pdhC (PTET_a3090).
  Alternative to steps 1-3: Pyruvate => Acetyl-CoA. Pyruvate + CoA + NAD+ <=> Acetyl-CoA + CO2 + NADH + H+ (R00209, EC 1.2.1.104). Catalysed by pyruvate dehydrogenase E1 component: aceE; dihydrolipoyl dehydrogenase: pdhD (PTET_a2607), pdhD (PTET_a3087); pyruvate dehydrogenase E2 component (dihydrolipoyllysine-residue acetyltransferase): pdhC.
4) Enzyme N6-(dihydrolipoyl)lysine <=> Enzyme N6-(lipoyl)lysine. Enzyme N6-(dihydrolipoyl)lysine + NAD+ <=> Enzyme N6-(lipoyl)lysine + NADH + H+ (R07618, EC 1.8.1.4). Catalysed by dihydrolipoyl dehydrogenase: pdhD.

Lipoic acid biosynthesis, plants and bacteria, octanoyl-ACP => dihydrolipoyl-E2/H (module M00881, complete in this genome)
1) Octanoyl-[acp] => [Lipoyl-carrier protein E2]-N6-octanoyl-L-lysine. Octanoyl-[acp] + Lipoyl-carrier protein E2 <=> [Lipoyl-carrier protein E2]-N6-octanoyl-L-lysine + Acyl-carrier protein (R12427, EC 2.3.1.181). Catalysed by lipoyl(octanoyl) transferase: lipB (PTET_a2287).
2) [Lipoyl-carrier protein E2]-N6-octanoyl-L-lysine => Enzyme N6-(dihydrolipoyl)lysine. [Lipoyl-carrier protein E2]-N6-octanoyl-L-lysine + [Fe-S] cluster scaffold protein carrying a [4Fe-4S]2+ cluster + 2 S-Adenosyl-L-methionine + 2 Reduced [2Fe-2S] ferredoxin + 8 H+ <=> Enzyme N6-(dihydrolipoyl)lysine + [Fe-S] cluster scaffold protein + 2 Hydrogen sulfide + 4 Fe2+ + 2 L-Methionine + 2 5'-Deoxyadenosine + 2 Oxidized [2Fe-2S] ferredoxin (R12423, EC 2.8.1.8). Catalysed by lipoyl synthase: lipA (PTET_a2288).
3) From the substrate of step 1: Octanoyl-[acp] => [Glycine cleavage system H]-N6-octanoyl-L-lysine. Octanoyl-[acp] + Glycine cleavage system H <=> [Glycine cleavage system H]-N6-octanoyl-L-lysine + Acyl-carrier protein (R12428, EC 2.3.1.181). Catalysed by lipoyl(octanoyl) transferase: lipB.
4) [Glycine cleavage system H]-N6-octanoyl-L-lysine => Dihydrolipoylprotein. [Glycine cleavage system H]-N6-octanoyl-L-lysine + [Fe-S] cluster scaffold protein carrying a [4Fe-4S]2+ cluster + 2 S-Adenosyl-L-methionine + 2 Reduced [2Fe-2S] ferredoxin + 8 H+ <=> Dihydrolipoylprotein + [Fe-S] cluster scaffold protein + 2 Hydrogen sulfide + 4 Fe2+ + 2 L-Methionine + 2 5'-Deoxyadenosine + 2 Oxidized [2Fe-2S] ferredoxin (R12424, EC 2.8.1.8). Catalysed by lipoyl synthase: lipA.

Glycine cleavage system (module M00621, complete in this genome)
1) Glycine + Lipoylprotein <=> [Protein]-S8-aminomethyldihydrolipoyllysine + CO2 (R03425, EC 1.4.4.2). Catalysed by glycine cleavage system P protein (glycine dehydrogenase): gcvP (PTET_a0599).
2) [Protein]-S8-aminomethyldihydrolipoyllysine + Tetrahydrofolate <=> Dihydrolipoylprotein + 5,10-Methylenetetrahydrofolate + Ammonia (R04125, EC 2.1.2.10). Catalysed by glycine cleavage system T protein (aminomethyltransferase): gcvT (PTET_a0597).
3) Dihydrolipoylprotein <=> Lipoylprotein. Dihydrolipoylprotein + NAD+ <=> Lipoylprotein + NADH + H+ (R03815, EC 1.8.1.4). Catalysed by dihydrolipoyl dehydrogenase: pdhD.
4) From the substrate of step 2: Glycine + Tetrahydrofolate => Ammonia + 5,10-Methylenetetrahydrofolate. Glycine + Tetrahydrofolate + NAD+ <=> 5,10-Methylenetetrahydrofolate + Ammonia + CO2 + NADH + H+ (R01221, EC 1.4.1.27). Catalysed by glycine cleavage system P protein (glycine dehydrogenase): gcvP; dihydrolipoyl dehydrogenase: pdhD; glycine cleavage system T protein (aminomethyltransferase): gcvT; glycine cleavage system H protein: gcvH (PTET_a0598).

Further reactions
  Links Enzyme N6-(dihydrolipoyl)lysine + 2-Methylpropanoyl-CoA and [Dihydrolipoyllysine-residue (2-methylpropanoyl)transferase] S-(2-methylpropanoyl)dihydrolipoyllysine. 2-Methylpropanoyl-CoA + Enzyme N6-(dihydrolipoyl)lysine <=> CoA + [Dihydrolipoyllysine-residue (2-methylpropanoyl)transferase] S-(2-methylpropanoyl)dihydrolipoyllysine (R02662, EC 2.3.1.168). Catalysed by 2-oxoisovalerate dehydrogenase E2 component (dihydrolipoyl transacylase): bkdB (PTET_a1854).
  Links Enzyme N6-(dihydrolipoyl)lysine + (S)-2-Methylbutanoyl-CoA and [Dihydrolipoyllysine-residue (2-methylpropanoyl)transferase] S-(2-methylbutanoyl)dihydrolipoyllysine. (S)-2-Methylbutanoyl-CoA + Enzyme N6-(dihydrolipoyl)lysine <=> CoA + [Dihydrolipoyllysine-residue (2-methylpropanoyl)transferase] S-(2-methylbutanoyl)dihydrolipoyllysine (R03174, EC 2.3.1.168). Catalysed by 2-oxoisovalerate dehydrogenase E2 component (dihydrolipoyl transacylase): bkdB.
  Links Enzyme N6-(dihydrolipoyl)lysine + 3-Methylbutanoyl-CoA and [Dihydrolipoyllysine-residue (2-methylpropanoyl)transferase] S-(3-methylbutanoyl)dihydrolipoyllysine. 3-Methylbutanoyl-CoA + Enzyme N6-(dihydrolipoyl)lysine <=> CoA + [Dihydrolipoyllysine-residue (2-methylpropanoyl)transferase] S-(3-methylbutanoyl)dihydrolipoyllysine (R04097, EC 2.3.1.168). Catalysed by 2-oxoisovalerate dehydrogenase E2 component (dihydrolipoyl transacylase): bkdB.
  2-Oxoglutarate + Thiamin diphosphate => 3-Carboxy-1-hydroxypropyl-ThPP. 2-Oxoglutarate + Thiamin diphosphate <=> 3-Carboxy-1-hydroxypropyl-ThPP + CO2 (R00621, EC 1.2.4.2). Catalysed by 2-oxoglutarate dehydrogenase E1 component: sucA (PTET_a1870).
  3-Carboxy-1-hydroxypropyl-ThPP + Enzyme N6-(lipoyl)lysine <=> [Dihydrolipoyllysine-residue succinyltransferase] S-succinyldihydrolipoyllysine + Thiamin diphosphate (R03316, EC 1.2.4.2). Catalysed by 2-oxoglutarate dehydrogenase E1 component: sucA.
  Links Thiamin diphosphate + 3-Methyl-2-oxobutanoic acid and 2-Methyl-1-hydroxypropyl-ThPP. 3-Methyl-2-oxobutanoic acid + Thiamin diphosphate <=> 2-Methyl-1-hydroxypropyl-ThPP + CO2 (R07599, EC 1.2.4.4). Catalysed by 2-oxoisovalerate dehydrogenase E1 component subunit alpha: bkdA1 (PTET_a1856); 2-oxoisovalerate dehydrogenase E1 component subunit beta: bkdA2 (PTET_a1855).
  Links 2-Methyl-1-hydroxypropyl-ThPP + Enzyme N6-(lipoyl)lysine and Thiamin diphosphate + [Dihydrolipoyllysine-residue (2-methylpropanoyl)transferase] S-(2-methylpropanoyl)dihydrolipoyllysine. 2-Methyl-1-hydroxypropyl-ThPP + Enzyme N6-(lipoyl)lysine <=> [Dihydrolipoyllysine-residue (2-methylpropanoyl)transferase] S-(2-methylpropanoyl)dihydrolipoyllysine + Thiamin diphosphate (R07600, EC 1.2.4.4). Catalysed by 2-oxoisovalerate dehydrogenase E1 component subunit alpha: bkdA1; 2-oxoisovalerate dehydrogenase E1 component subunit beta: bkdA2.
  Links Thiamin diphosphate + 4-Methyl-2-oxopentanoate and 3-Methyl-1-hydroxybutyl-ThPP. 4-Methyl-2-oxopentanoate + Thiamin diphosphate <=> 3-Methyl-1-hydroxybutyl-ThPP + CO2 (R07601, EC 1.2.4.4). Catalysed by 2-oxoisovalerate dehydrogenase E1 component subunit alpha: bkdA1; 2-oxoisovalerate dehydrogenase E1 component subunit beta: bkdA2.
  Links 3-Methyl-1-hydroxybutyl-ThPP + Enzyme N6-(lipoyl)lysine and Thiamin diphosphate + [Dihydrolipoyllysine-residue (2-methylpropanoyl)transferase] S-(3-methylbutanoyl)dihydrolipoyllysine. 3-Methyl-1-hydroxybutyl-ThPP + Enzyme N6-(lipoyl)lysine <=> [Dihydrolipoyllysine-residue (2-methylpropanoyl)transferase] S-(3-methylbutanoyl)dihydrolipoyllysine + Thiamin diphosphate (R07602, EC 1.2.4.4). Catalysed by 2-oxoisovalerate dehydrogenase E1 component subunit alpha: bkdA1; 2-oxoisovalerate dehydrogenase E1 component subunit beta: bkdA2.
  Links Thiamin diphosphate + (S)-3-Methyl-2-oxopentanoic acid and 2-Methyl-1-hydroxybutyl-ThPP. (S)-3-Methyl-2-oxopentanoic acid + Thiamin diphosphate <=> 2-Methyl-1-hydroxybutyl-ThPP + CO2 (R07603, EC 1.2.4.4). Catalysed by 2-oxoisovalerate dehydrogenase E1 component subunit alpha: bkdA1; 2-oxoisovalerate dehydrogenase E1 component subunit beta: bkdA2.
  Links 2-Methyl-1-hydroxybutyl-ThPP + Enzyme N6-(lipoyl)lysine and Thiamin diphosphate + [Dihydrolipoyllysine-residue (2-methylpropanoyl)transferase] S-(2-methylbutanoyl)dihydrolipoyllysine. 2-Methyl-1-hydroxybutyl-ThPP + Enzyme N6-(lipoyl)lysine <=> [Dihydrolipoyllysine-residue (2-methylpropanoyl)transferase] S-(2-methylbutanoyl)dihydrolipoyllysine + Thiamin diphosphate (R07604, EC 1.2.4.4). Catalysed by 2-oxoisovalerate dehydrogenase E1 component subunit alpha: bkdA1; 2-oxoisovalerate dehydrogenase E1 component subunit beta: bkdA2.
  [Dihydrolipoyllysine-residue succinyltransferase] S-glutaryldihydrolipoyllysine => Enzyme N6-(dihydrolipoyl)lysine + Glutaryl-CoA. Glutaryl-CoA + Enzyme N6-(dihydrolipoyl)lysine <=> CoA + [Dihydrolipoyllysine-residue succinyltransferase] S-glutaryldihydrolipoyllysine (R02571, EC 2.3.1.61). Catalysed by 2-oxoglutarate dehydrogenase E2 component (dihydrolipoamide succinyltransferase): sucB (PTET_a1869).
  [Dihydrolipoyllysine-residue succinyltransferase] S-succinyldihydrolipoyllysine => Succinyl-CoA + Enzyme N6-(dihydrolipoyl)lysine. Succinyl-CoA + Enzyme N6-(dihydrolipoyl)lysine <=> CoA + [Dihydrolipoyllysine-residue succinyltransferase] S-succinyldihydrolipoyllysine (R02570, EC 2.3.1.61). Catalysed by 2-oxoglutarate dehydrogenase E2 component (dihydrolipoamide succinyltransferase): sucB.

Modules complete in this genome
  Glycine cleavage system (M00621)
  Pyruvate oxidation, pyruvate => acetyl-CoA (M00307)
  Lipoic acid biosynthesis, plants and bacteria, octanoyl-ACP => dihydrolipoyl-E2/H (M00881)
